# Peroxisome - Neodiprion lecontei (redheaded pine sawfly)
KEGG pathway nlo04146
Organism: Neodiprion lecontei (redheaded pine sawfly) (Eukaryotes > Animals > Insects > Hymenoptera)
Projected from a reference pathway through KEGG orthologs, so not all of it need apply to this organism.
Class: Cellular Processes > Transport and catabolism

Interactions and regulation (reference wiring, genes placed by orthology)
* Pex1 is linked to Pex6 (relation type not given).
* Pex13 is linked to Pex14 (relation type not given).
* Pex5 is linked to Pex14 (relation type not given).

Genes
* Pex16 (107224559): peroxisomal membrane protein PEX16 [K13335]
* Pex3 (107216948): peroxisomal biogenesis factor 3 [K13336]
* Pex19 (107222659): peroxisomal biogenesis factor 19 [K13337]
* Pmp70 (107221557): ATP-binding cassette sub-family D member 3 [K05677; EC 7.6.2.4]
* Pex1 (107226185): peroxisome biogenesis factor 1 isoform X1 [K13338; EC 3.6.4.-]
* Pex6 (107225337): peroxisome assembly factor 2 [K13339; EC 3.6.4.-]
* Pex5 (107217518): peroxisomal targeting signal 1 receptor isoform X1 [K13342]
* Pex14 (107218133): peroxisomal membrane protein PEX14 [K13343]
* Pex13 (107227849): peroxisomal membrane protein PEX13 isoform X1 [K13344]
* Pex12 (107223158): peroxisome assembly protein 12 [K13345]
* Pex10 (107226835): peroxisome biogenesis factor 10 [K13346; EC 2.3.2.27]
* Pex2 (107224982): peroxisome biogenesis factor 2 [K06664; EC 2.3.2.27, 2.3.2.36]
* 107220373: peroxisomal membrane protein 2 [K13347]
* Mpv17 (107221877): protein Mpv17 [K13348]
* 107225669: mpv17-like protein 2 [K13348]
* 107216927: mpv17-like protein [K13348]
* 107227746: mpv17-like protein 2 [K13348]
* Pex11ab (107225013): peroxisomal membrane protein 11B [K13352]
* Pex11c (107220447): peroxisomal membrane protein 11C isoform X3 [K13353]
* PMP34 (107226713): peroxisomal membrane protein PMP34 isoform X1 [K13354]
* Hacl (107219405): 2-hydroxyacyl-CoA lyase 1 isoform X1 [K12261; EC 4.1.2.63]
* Amacr (107225883): alpha-methylacyl-CoA racemase isoform X1 [K01796; EC 5.1.99.4]
* 107223551: probable alpha-ketoglutarate-dependent hypophosphite dioxygenase [K00477; EC 1.14.11.18]
* 107220743: peroxisomal acyl-coenzyme A oxidase 3 isoform X3 [K00232; EC 1.3.3.6]
* Acox3 (107217263): peroxisomal acyl-coenzyme A oxidase 3 isoform X2 [K00232; EC 1.3.3.6]
* ACOX1 (107220381): probable peroxisomal acyl-coenzyme A oxidase 1 isoform X1 [K00232; EC 1.3.3.6]
* Mfe2 (107228102): peroxisomal multifunctional enzyme type 2 isoform X1 [K12405; EC 1.1.1.-, 4.2.1.107, 4.2.1.119]
* ScpX (107225230): sterol carrier protein 2 [K08764; EC 2.3.1.176]
* 107224909: delta(3,5)-Delta(2,4)-dienoyl-CoA isomerase, mitochondrial isoform X1 [K12663; EC 5.3.3.21]
* ABCD (107223462): ATP-binding cassette sub-family D member [K05676; EC 7.6.2.4]
* Acsl (107223873): fatty acid CoA ligase Acsl3 isoform X2 [K01897; EC 6.2.1.3]
* 107219419: long-chain-fatty-acid--CoA ligase 5 isoform X1 [K01897; EC 6.2.1.3]
* 107223918: carnitine O-acetyltransferase isoform X1 [K00624; EC 2.3.1.7]
* 107227464: malonyl-CoA decarboxylase, mitochondrial [K01578; EC 4.1.1.9]
* Dhap-at (107226601): dihydroxyacetone phosphate acyltransferase [K00649; EC 2.3.1.42]
* Agps (107222626): alkyldihydroxyacetonephosphate synthase [K00803; EC 2.5.1.26]
* 107222706: fatty acyl-CoA reductase wat isoform X1 [K13356; EC 1.2.1.84]
* 107222711: fatty acyl-CoA reductase wat [K13356; EC 1.2.1.84]
* 107222715: fatty acyl-CoA reductase wat isoform X3 [K13356; EC 1.2.1.84]
* 107226041: putative fatty acyl-CoA reductase CG8306 isoform X1 [K13356; EC 1.2.1.84]
* 107226042: putative fatty acyl-CoA reductase CG5065 [K13356; EC 1.2.1.84]
* 107226043: putative fatty acyl-CoA reductase CG5065 [K13356; EC 1.2.1.84]
* 107226045: putative fatty acyl-CoA reductase CG5065 isoform X1 [K13356; EC 1.2.1.84]
* 107217116: putative fatty acyl-CoA reductase CG5065 isoform X1 [K13356; EC 1.2.1.84]
* 107226168: fatty acyl-CoA reductase wat isoform X2 [K13356; EC 1.2.1.84]
* 107226282: putative fatty acyl-CoA reductase CG5065 [K13356; EC 1.2.1.84]
* 107217897: putative fatty acyl-CoA reductase CG5065 isoform X1 [K13356; EC 1.2.1.84]
* 107217921: putative fatty acyl-CoA reductase CG5065 isoform X1 [K13356; EC 1.2.1.84]
* 107227520: fatty acyl-CoA reductase wat [K13356; EC 1.2.1.84]
* 107218716: putative fatty acyl-CoA reductase CG5065 [K13356; EC 1.2.1.84]
* 107228002: putative fatty acyl-CoA reductase CG5065 isoform X1 [K13356; EC 1.2.1.84]
* 107220925: putative fatty acyl-CoA reductase CG5065 isoform X1 [K13356; EC 1.2.1.84]
* 124293468: fatty acyl-CoA reductase 1-like [K13356; EC 1.2.1.84]
* 124293492: fatty acyl-CoA reductase wat-like isoform X1 [K13356; EC 1.2.1.84]
* 107225872: fatty acyl-CoA reductase wat-like [K13356; EC 1.2.1.84]
* 107226166: fatty acyl-CoA reductase wat [K13356; EC 1.2.1.84]
* 107220977: putative fatty acyl-CoA reductase CG5065 [K13356; EC 1.2.1.84]
* FAR1 (107228003): putative fatty acyl-CoA reductase CG5065 [K13356; EC 1.2.1.84]
* 107224402: fatty acyl-CoA reductase 1 [K13356; EC 1.2.1.84]
* 124293967: fatty acyl-CoA reductase 1-like [K13356; EC 1.2.1.84]
* 107220532: fatty acyl-CoA reductase wat [K13356; EC 1.2.1.84]
* 107227519: fatty acyl-CoA reductase wat isoform X1 [K13356; EC 1.2.1.84]
* 107223163: mevalonate kinase [K00869; EC 2.7.1.36]
* Pmvk (107220059): phosphomevalonate kinase [K13273; EC 2.7.4.2]
* Agxt (107224099): alanine--glyoxylate aminotransferase isoform X1 [K00830; EC 2.6.1.44, 2.6.1.45, 2.6.1.51]
* Daao2 (107223271): D-aspartate oxidase [K00273; EC 1.4.3.3]
* Daao1 (107220943): D-amino-acid oxidase [K00272; EC 1.4.3.1]
* Idh (107224123): isocitrate dehydrogenase [NADP] cytoplasmic [K00031; EC 1.1.1.42]
* Hmgcl (107227768): hydroxymethylglutaryl-CoA lyase, mitochondrial isoform X3 [K01640; EC 4.1.3.4]
* Hao (107222237): hydroxyacid oxidase 1 [K11517; EC 1.1.3.15]
* Cat (107218324): catalase isoform X1 [K03781; EC 1.11.1.6]
* Prx5 (107227877): peroxiredoxin-5, mitochondrial [K11187; EC 1.11.1.24]
* 107217342: superoxide dismutase [Cu-Zn] [K04565; EC 1.15.1.1]
* Sod1 (107217426): superoxide dismutase [Cu-Zn] [K04565; EC 1.15.1.1]
* 107217341: superoxide dismutase [Cu-Zn] isoform X1 [K04565; EC 1.15.1.1]
* Sod2 (107219397): superoxide dismutase [Mn], mitochondrial [K04564; EC 1.15.1.1]
* Prx2 (107226298): peroxiredoxin 1 [K13279; EC 1.11.1.24]
* 107217249: xanthine dehydrogenase/oxidase isoform X3 [K00106; EC 1.17.1.4, 1.17.3.2]
* ry (107227130): xanthine dehydrogenase isoform X3 [K00106; EC 1.17.1.4, 1.17.3.2]
* DHRS4 (107227755): dehydrogenase/reductase SDR family member 4 [K11147; EC 1.1.-.-]
